Organism: Sinomicrobium kalidii HD2P242, genome GCF_021183825.1 (Bacteroidota); 4 of 25 orthologous groups of one pathway present.

- TssI, Type VI secretion system spike component VgrG/TssI (COG3501): LS482_RS04725 (WP_233030600.1, 609 aa), LS482_RS13915 (WP_233028122.1, 605 aa), LS482_RS16100 (WP_233028535.1, 1041 aa)
- TssN, Type VI secretion system transmembrane protein TssN (COG6047): LS482_RS04685 (WP_233030592.1, 287 aa)
- TssO, Type VI secretion system transmembrane protein TssO (COG6048): LS482_RS04675 (WP_233030590.1, 171 aa)
- PAAR, Type VI secretion system tip component, contains N-terminal Pro-Ala-Ala-Arg (PAAR) domain (COG4104): LS482_RS20605 (WP_233029474.1, 97 aa)
Not found in this genome: TssA (COG3515), TssB (COG3516), TssC (COG3517), TssD (COG3157), TssE (COG3518), TssF (COG3519), TssG (COG3520), TssJ (COG3521), TssK (COG3522), TssL (COG3455), TssM (COG3523), Fha1 (COG3456), TagF (COG3913), TagJ (COG4455), TagO (COG6040), Tai4 (COG6045), Tsi6 (COG6042), Tsi6 (COG6043), TsiV (COG6046), Tae4 (COG6044), VasL (COG6041)

Pathway or system: Type VI secretion system.
